DNA replication - Vibrio neptunius
KEGG pathway vnp03030
Organism: Vibrio neptunius (Prokaryotes > Bacteria > other Gammaproteobacteria > Vibrio)
Genes are placed on KEGG's reference pathway by orthology. The organism may not use every step.
Only part of this genome's gene assignments is listed here.
Class: Genetic Information Processing > Replication and repair

A complex network of interacting proteins and enzymes is required for DNA replication. Generally, DNA replication follows a multistep enzymatic pathway. At the DNA replication fork, a DNA helicase (DnaB or MCM complex) precedes the DNA synthetic machinery and unwinds the duplex parental DNA in cooperation with the SSB or RPA. On the leading strand, replication occurs continuously in a 5 to 3 direction, whereas on the lagging strand, DNA replication occurs discontinuously by synthesis and joining of short Okazaki fragments. In prokaryotes, the leading strand replication apparatus consists of a DNA polymerase (pol III core), a sliding clamp (beta), and a clamp loader (gamma delta complex). The DNA primase (DnaG) is needed to form RNA primers. Normally, during replication of the lagging-strand DNA template, an RNA primer is removed either by an RNase H or by the 5 to 3 exonuclease activity of DNA pol I, and the DNA ligase joins the Okazaki fragments. In eukaryotes, three DNA polymerases (alpha, delta, and epsilon) have been identified. DNA primase forms a permanent complex with DNA polymerase alpha. PCNA and RFC function as a clamp and a clamp loader. FEN 1 and RNase H1 remove the RNA from the Okazaki fragments and DNA ligase I joins the DNA.

Genes:
- ligA (KW548_05780): NAD-dependent DNA ligase LigA [K01972; EC 6.5.1.2]
- KW548_00425: replicative DNA helicase [K02314; EC 5.6.2.3]
- dnaG (KW548_04210): DNA primase [K02316; EC 2.7.7.101]
- dnaE (KW548_05460): DNA polymerase III subunit alpha [K02337; EC 2.7.7.7]
- dnaN (KW548_01950): DNA polymerase III subunit beta [K02338; EC 2.7.7.7]
- KW548_00020: DNA polymerase III subunit chi [K02339; EC 2.7.7.7]
- KW548_16370: DNA polymerase III subunit chi [K02339; EC 2.7.7.7]
- holB (KW548_13655): DNA polymerase III subunit delta' [K02341; EC 2.7.7.7]
- KW548_00765: 3'-5' exonuclease [K02342; EC 2.7.7.7]
- dnaQ (KW548_05515): DNA polymerase III subunit epsilon [K02342; EC 2.7.7.7]
- KW548_17215: 3'-5' exonuclease [K02342; EC 2.7.7.7]
- KW548_04670: DNA polymerase III subunit psi [K02344; EC 2.7.7.7]
- rnhA (KW548_05510): ribonuclease HI [K03469; EC 3.1.26.4]
- rnhB (KW548_05455): ribonuclease HII [K03470; EC 3.1.26.4]
